Organism: Malikia granosa. Proteins placed by automatic annotation (unreviewed entries).

Other members. Genes: uraD (C6P64_09160, A0A2S9K4T1)

Pathway: urate degradation (purine metabolism) in Malikia granosa.
